Neuroactive ligand signaling - Plectropomus leopardus (leopard coralgrouper)
KEGG pathway plep04082
Organism: Plectropomus leopardus (leopard coralgrouper) (Eukaryotes > Animals > Fishes > other Teleostei)
The steps and any description are KEGG's general ones. This genome's genes are matched to them by orthology.
Class: Environmental Information Processing > Signaling molecules and interaction

Interactions and regulation (reference wiring, genes placed by orthology)
  Key: -> activation, -| inhibition, => induced expression, =| repressed expression, --- binding, -+- dissociation, ..> indirect effect, -/- lost interaction, ... state change.
  plcb2 group (plcb2, plcb4b, plcb1l, plcb3) is linked to prkcaa group (prkcaa, prkcab, prkcba, prkcbb, prkcg) via Diacylglycerol
  L-Glutamate is linked to grm1b group (grm1b, grm1a, grm5b, grm5a), grm2a group (grm2a, grm2b, grm3, grm6b, grm6a, grm7, grm8b, grm8a, 121946929 [GRM4], 121949544 [GRM4], 121947349 [GRM7]), grin3a group (grin3a, grin3bb, grin1b, grin1a, grin2aa, grin2bb, grin2ba, grin2ca, grin2db, grin2da, 121954046 [GRIN3B], 121958842 [GRIN2C]), gria1a group (gria1a, gria2b, gria3b, gria3a, gria4a, gria4b, 121941996 [GRIA2]), grik1a group (grik1a, grik2, grik3, grik4, grik5, 121943302 [GRIK1], 121955375 [GRIK2], 121958114 [GRIK5]) and slc1a1 group (slc1a1, slc1a2b, slc1a9, slc1a3a, slc1a6, slc1a8a, slc1a7a, slc1a8b, slc1a7b, 121940907 [SLC1A1], 121941329 [SLC1A1], 121944099 [SLC1A1], 121960205 [SLC1A3], 121951125 [SLC1A6], 121951215 [SLC1A6]) (relation type not given)
  grm1b group -> gnas/121957044 [GNAS]
  gnas/121957044 [GNAS] -> adcy2a group (adcy2a, adcy2b, adcy3a, adcy3b, adcy5, adcy7, adcy8, adcy9a, adcy9b, 121941164 [ADCY1], 121946801 [ADCY6], si:dkey-206f10.1)
  adcy2a group is linked to prkacab group (prkacab, prkacbb, prkacaa, prkacba) via 3',5'-Cyclic AMP
  grm2a group -> gnb5b group (gnb5b, gnb5a, gnai3, gnai2b, gnai1, gnao1a, gnao1b, gnb1a, gnb1b, gnb2, gnb3a, gnb3b, gng3, gng4, gng10, gngt1, gng12b, 121949708 [GNAI], 121956064 [GNAI])
  gnb5b group -| adcy2b group (adcy2a, adcy2b, adcy3a, adcy3b, adcy5, adcy7, adcy8, adcy9a, adcy9b, gabrr3a, gabrr2a, 121941164 [ADCY1], 121946801 [ADCY6], si:dkey-206f10.1, 121953650 [GABRR], 121955556 [GABRR], 121955679 [GABRR])
  Calcium cation/Sodium cation is linked to grin3a group (relation type not given)
  Sodium cation is linked to gria1a group (relation type not given)
  L-Adrenaline/L-Noradrenaline is linked to adra1d group (adra1d, adra1aa, adra1ab, 121948040 [ADRA1B], 121963605 [ADRA1B]), adrb1/adrb2a/121952477 [ADRB2], adra2a group (adra2a, adra2b, adra2c, adra2db, 121954914 [ADRA2A], 121959946 [ADRA2B], 121944545 [ADRA2C], 121962330 [ADRA2C]) and slc6a2 (relation type not given)
  adra1d group -> gna11b/121938034 [GNA11]
  gna11b/121938034 [GNA11] -> plcb2 group
  adra2a group -> gnb5b group
  gnb5b group -| adcy2a group
  adrb1/adrb2a/121952477 [ADRB2] -> gnas/121957044 [GNAS]
  L-Adrenaline/L-Noradrenaline is linked to slc18a2/121956198 [SLC18A1_2] (relation type not given)
  Sodium cation/Calcium cation is linked to grik1a group (relation type not given)
  L-Glutamate is linked to slc17a6b group (slc17a6b, slc17a6a, slc17a8, slc17a7a, 121958826 [SLC17A6_7_8]) (relation type not given)
  Histamine is linked to hrh1, hrh2a/hrh2b and 121950886 [HRH3]/121961978 [HRH3] (relation type not given)
  121950886 [HRH3]/121961978 [HRH3] -> gnb5b group
  hrh2a/hrh2b -> gnas/121957044 [GNAS]
  hrh1 -> gna11b/121938034 [GNA11]
  Histamine is linked to slc18a2/121956198 [SLC18A1_2] (relation type not given)
  4-Aminobutanoate is linked to gabbr1a group (gabbr1a, gabbr2, gabbr1b, 121945690 [GABBR]), gabrr3a group (gabrr3a, gabrr2a, gabra5, gabra6a, gabra4, gabra2b, gabra6b, gabra1, gabra3, gabra2a, gabrb3, gabrb2a, gabrb2b, gabrb1, gabrd, gabrg2, gabrg1, gabrg3, gabrp, gabrzb, gabrb4, 121953650 [GABRR], 121955556 [GABRR], 121955679 [GABRR], 121962718 [GABRA], 121962717 [GABRB], 121962607 [GABRG]) and slc6a1b group (slc6a1b, slc6a11b, slc6a11a, slc6a13, slc6a22.1, 121946813 [SLC6A1], 121938679 [SLC6A12], 121942784 [SLC6A12], 121943335 [SLC6A12], 121943337 [SLC6A12], 121951231 [SLC6A12], 121952250 [SLC6A12], 121956184 [SLC6A12], 121966035 [SLC6A12], 121951034 [SLC6A13], 121957859 [SLC6A13], 121958889 [SLC6A13], 121961264 [SLC6A13], 121961421 [SLC6A13], 121962677 [SLC6A13], 121966447 [SLC6A13]) (relation type not given)
  gabbr1a group -> gnb5b group
  Glycine is linked to glra1 group (glra1, glrba, glrbb, glra3) and slc6a5 (relation type not given)
  Cl- is linked to glra1 group (relation type not given)
  4-Aminobutanoate is linked to slc32a1/121947409 [SLC32A]/121955963 [SLC32A] (relation type not given)
  ATP/ADP/UTP is linked to p2ry1 group (p2ry1, p2ry2.1, p2ry4, p2ry6, 121940817 [P2RY1], si:dkey-78k11.9, 121950098 [P2RY1], 121951228 [P2RY1], si:dkey-6n21.13) (relation type not given)
  p2ry1 group -> gna11b/121938034 [GNA11]
  Acetylcholine is linked to chrm3a group (chrm3a, chrm3b, chrm5a, chrm5b), chrm2a group (chrm2a, chrm4a, 121950518 [CHRM2], 121938489 [CHRM4]) and chrna3 group (chrna3, chrna4b, chrna8, chrna7a, chrna11, chrnb5a, chrnb2, chrnb5b, chrnb4, chrna6, 121945979 [CHRNA7], 121947805 [CHRNA7], 121948105 [CHRNA6]) (relation type not given)
  chrm2a group -> gnb5b group
  chrm3a group -> gna11b/121938034 [GNA11]
  Glycine is linked to slc32a1/121947409 [SLC32A]/121955963 [SLC32A] (relation type not given)
  ADP/UDP-glucose is linked to p2ry13 group (p2ry13, p2ry12, 121941638 [P2RY14], 121942828 [P2RY14], 121964161 [P2RY14]) (relation type not given)
  p2ry13 group -> gnb5b group
  ATP is linked to p2rx2 group (p2rx2, p2rx1, p2rx3b, p2rx3a, p2rx4b, 121963418 [P2RX3], 121938571 [P2RX4], 121943336 [P2RX5]) (relation type not given)
  ATP is linked to adora1b group (adora1b, 121947394 [ADORA1], 121949137 [ADORA1], 121954275 [ADORA1], 121959369 [ADORA1], 121959385 [ADORA1], 121961540 [ADORA1], 121964502 [ADORA3]) (relation type not given)
  adora1b group -> gnas/121957044 [GNAS]
  Adenosine is linked to adora2aa/adora2b/121960220 [ADORA2A] (relation type not given)
  adora2aa/adora2b/121960220 [ADORA2A] -> gnb5b group
  Sodium cation/Calcium cation is linked to p2rx2 group (relation type not given)
  ache/121961628 [ACHE] is linked to chata/chatb via Choline
  chata/chatb is linked to slc18a3a/slc18a3b via Acetylcholine
  Sodium cation/Calcium cation is linked to chrna3 group (relation type not given)
  pomca/121955516 [POMC] -> mc4r
  mc4r -> gnas/121957044 [GNAS]
  ATP is linked to slc17a9b/121947227 [SLC17A9] (relation type not given)
  Dopamine is linked to drd1a/drd1b/121942003 [DRD1], drd5a/121954930 [DRD5]/121959227 [DRD5], drd2a group (drd2a, drd2l, drd3, drd4b, drd4a, 121946448 [DRD2]) and slc6a3 (relation type not given)
  drd2a group -> gnb5b group
  gnb5b group -| adcy5
  drd5a/121954930 [DRD5]/121959227 [DRD5] -> gnas/121957044 [GNAS]
  gnas/121957044 [GNAS] -> adcy5
  adcy5 is linked to prkacab group via 3',5'-Cyclic AMP
  Dopamine is linked to slc18a2/121956198 [SLC18A1_2] (relation type not given)
  asip2b/agrp -| mc4r
  pomca/121955516 [POMC] -> ogfr group (ogfr, ogfrl1, oprd1b, oprd1a, oprk1, oprl1, oprm1, 121961468 [OGFR], 121960972 [OPRK1])
  ogfr group -> gnb5b group
  pdyn -> ogfr group
  121951951 [PENK] -> ogfr group
  pnoca/pnocb -> ogfr group
  tac1 -> tacr1b/tacr1a
  tacr1b/tacr1a -> gna11b/121938034 [GNA11]
  Serotonin is linked to htr2aa/htr2cl1/htr2b, htr4 group (htr4, htr6, htr7c, 121941614 [HTR4], si:dkey-247m21.3, 121954721 [HTR7]), htr1aa group (htr1aa, htr1fa, htr1b, htr1d, htr1e, htr1ab, htr5ab, 121955678 [HTR1]), htr3a group (htr3a, htr3b, 121941422 [HTR3], 121957136 [HTR3], 121957280 [HTR3], 121958419 [HTR3], 121959031 [HTR3], 121963357 [HTR3], 121964583 [HTR3]) and slc6a4a/slc6a4b (relation type not given)
  htr1aa group -> gnb5b group
  htr4 group -> gnas/121957044 [GNAS]
  htr2aa/htr2cl1/htr2b -> gna11b/121938034 [GNA11]
  tac1 -> tacr2
  tacr2 -> gna11b/121938034 [GNA11]
  tac3a -> tacr3a/tacr3l
  tacr3a/tacr3l -> gna11b/121938034 [GNA11]
  Sodium cation is linked to htr3a group (relation type not given)
  Serotonin is linked to slc18a2/121956198 [SLC18A1_2] (relation type not given)

Genes
  chata (121954585): choline O-acetyltransferase [K00623; EC 2.3.1.6]
  chatb (121959181): choline O-acetyltransferase-like [K00623; EC 2.3.1.6]
  121961628: cAMP-regulated D2 protein [K01049; EC 3.1.1.7]
  ache (121962063): acetylcholinesterase [K01049; EC 3.1.1.7]
  prkcaa (121941841): protein kinase C, alpha, a isoform X1 [K02677; EC 2.7.11.13]
  prkcab (121956776): protein kinase C alpha type [K02677; EC 2.7.11.13]
  121950518: muscarinic acetylcholine receptor M2-like [K04130]
  chrm2a (121961529): muscarinic acetylcholine receptor M2a [K04130]
  chrm3a (121955022): muscarinic acetylcholine receptor M3 isoform X1 [K04131]
  chrm3b (121959123): muscarinic acetylcholine receptor M1-like [K04131]
  121938489: muscarinic acetylcholine receptor M4-like [K04132]
  chrm4a (121962873): muscarinic acetylcholine receptor M4 [K04132]
  chrm5a (121954004): muscarinic acetylcholine receptor M5a [K04133]
  chrm5b (121955214): muscarinic acetylcholine receptor M5-like [K04133]
  adra1aa (121944926): adrenoceptor alpha 1Aa [K04135]
  adra1ab (121959798): alpha-1A adrenergic receptor [K04135]
  121948040: alpha-1A adrenergic receptor-like [K04136]
  121963605: alpha-1B adrenergic receptor-like [K04136]
  adra1d (121942317): alpha-1D adrenergic receptor [K04137]
  adra2a (121942622): alpha-2A adrenergic receptor [K04138]
  121954914: alpha-2A adrenergic receptor-like [K04138]
  adra2b (121944596): alpha-2B adrenergic receptor [K04139]
  121959946: alpha-2B adrenergic receptor-like [K04139]
  adra2c (121942481): alpha-2C adrenergic receptor [K04140]
  121944545: alpha-2Db adrenergic receptor-like isoform X1 [K04140]
  adra2db (121948429): alpha-2Db adrenergic receptor [K04140]
  121962330: alpha-2 adrenergic receptor [K04140]
  adrb1 (121958919): beta-1 adrenergic receptor [K04141]
  adrb2a (121948198): adrenoceptor beta 2, surface a [K04142]
  121952477: beta-2 adrenergic receptor-like [K04142]
  121942003: D(1) dopamine receptor-like [K04144]
  drd1a (121948194): D(1) dopamine receptor [K04144]
  drd1b (121952926): dopamine receptor D1b [K04144]
  drd2a (121943238): dopamine receptor D2a [K04145]
  drd2l (121945796): dopamine receptor D2 like [K04145]
  121946448: 5-hydroxytryptamine receptor 1-like [K04145]
  drd3 (121960747): D(3) dopamine receptor [K04146]
  drd4b (121939267): D(4) dopamine receptor-like [K04147]
  drd4a (121950530): D(4) dopamine receptor-like [K04147]
  hrh1 (121952664): histamine H1 receptor [K04149]
  hrh2a (121948186): histamine receptor H2a [K04150]
  hrh2b (121952935): histamine receptor H2b [K04150]
  121950886: histamine H3 receptor-like [K04151]
  121961978: histamine H3 receptor [K04151]
  htr1aa (121944831): 5-hydroxytryptamine (serotonin) receptor 1A a [K04153]
  htr1fa (121949355): 5-hydroxytryptamine receptor 1F [K04153]
  htr1b (121953881): 5-hydroxytryptamine receptor 1B [K04153]
  htr1d (121953949): 5-hydroxytryptamine receptor 1D [K04153]
  htr1e (121955183): 5-hydroxytryptamine receptor 1E [K04153]
  121955678: LOW QUALITY PROTEIN: 5-hydroxytryptamine receptor 1B-like [K04153]
  htr1ab (121960041): 5-hydroxytryptamine (serotonin) receptor 1A b [K04153]
  htr2aa (121949271): 5-hydroxytryptamine receptor 2A-like [K04157]
  htr2cl1 (121962430): 5-hydroxytryptamine (serotonin) receptor 2C, G protein-coupled-like 1 [K04157]
  htr2b (121965885): 5-hydroxytryptamine receptor 2B [K04157]
  121941614: 5-hydroxytryptamine receptor 4 [K04160]
  htr4 (121948397): 5-hydroxytryptamine receptor 4 [K04160]
  si:dkey-247m21.3 (121959868): 5-hydroxytryptamine receptor 4 [K04160]
  htr5ab (121960369): 5-hydroxytryptamine (serotonin) receptor 5A, genome duplicate b [K04161]
  htr6 (121947437): 5-hydroxytryptamine receptor 6 [K04162]
  htr7c (121944856): 5-hydroxytryptamine receptor 7 [K04163]
  121954721: 5-hydroxytryptamine receptor 7-like [K04163]
  mc4r (121960681): melanocortin receptor 4 [K04202]
  oprd1b (121946185): delta-type opioid receptor-like [K04213]
  oprd1a (121957838): opioid receptor, delta 1a [K04213]
  oprk1 (121951486): kappa-type opioid receptor [K04214]
  121960972: kappa-type opioid receptor-like [K04214]
  oprm1 (121954984): mu-type opioid receptor isoform X1 [K04215]
  oprl1 (121946826): nociceptin receptor [K04216]
  tacr1b (121938741): substance-P receptor-like [K04222]
  tacr1a (121943883): tachykinin receptor 1a [K04222]
  tacr2 (121952917): substance-K receptor [K04223]
  tacr3a (121942436): tachykinin receptor 3a [K04224]
  tacr3l (121942483): tachykinin receptor 3-like [K04224]
  adora1b (121947068): adenosine receptor A1b [K04265]
  121947394: adenosine receptor A3-like [K04265]
  121949137: adenosine receptor A1-like [K04265]
  121954275: adenosine receptor A1-like [K04265]
  121959369: adenosine receptor A1-like isoform X1 [K04265]
  121959385: adenosine receptor A1 [K04265]
  121961540: adenosine receptor A1-like [K04265]
  adora2aa (121944426): adenosine A2a receptor a [K04266]
  121960220: adenosine receptor A2b-like [K04266]
  adora2b (121938480): adenosine receptor A2b [K04267]
  121964502: adenosine receptor A3 [K04268]
  p2ry2.1 (121943591): P2Y purinoceptor 2 isoform X1 [K04269]
  121940817: P2Y purinoceptor 1-like [K04270]
  p2ry1 (121942754): P2Y purinoceptor 1 [K04270]
  si:dkey-78k11.9 (121946503): LOW QUALITY PROTEIN: P2Y purinoceptor 1 [K04270]
  121950098: P2Y purinoceptor 3-like [K04270]
  121951228: P2Y purinoceptor 1-like [K04270]
  p2ry4 (121948166): P2Y purinoceptor 4 [K04271]
  si:dkey-6n21.13 (121962348): P2Y purinoceptor 3 [K04271]
  p2ry6 (121943325): P2Y purinoceptor 3 isoform X1 [K04272]
  p2ry12 (121943263): P2Y purinoceptor 12 [K04298]
  121941638: P2Y purinoceptor 14-like [K04299]
  121942828: P2Y purinoceptor 14 [K04299]
  121964161: P2Y purinoceptor 14-like [K04299]
  prkacab (121941832): cAMP-dependent protein kinase catalytic subunit alpha [K04345; EC 2.7.11.11]
  prkacbb (121951289): cAMP-dependent protein kinase catalytic subunit beta [K04345; EC 2.7.11.11]
  prkacaa (121956428): protein kinase, cAMP-dependent, catalytic, alpha, genome duplicate a isoform X1 [K04345; EC 2.7.11.11]
  prkacba (121966133): protein kinase, cAMP-dependent, catalytic, beta a isoform X1 [K04345; EC 2.7.11.11]
  gng12b (121941339): guanine nucleotide-binding protein G(I)/G(S)/G(O) subunit gamma-12 [K04347]
  gnao1a (121949902): guanine nucleotide-binding protein G(o) subunit alpha [K04534]
  gnao1b (121950142): guanine nucleotide-binding protein G(o) subunit alpha [K04534]
  gnb1a (121946532): guanine nucleotide-binding protein G(I)/G(S)/G(T) subunit beta-1 [K04536]
  gnb1b (121958206): guanine nucleotide-binding protein G(I)/G(S)/G(T) subunit beta-1 [K04536]
  gnb2 (121952450): guanine nucleotide-binding protein G(I)/G(S)/G(T) subunit beta-2 [K04537]
  gnb5b (121943381): guanine nucleotide-binding protein subunit beta-5 [K04539]
  gnb5a (121950248): guanine nucleotide-binding protein subunit beta-5 [K04539]
  gng3 (121952620): guanine nucleotide-binding protein G(I)/G(S)/G(O) subunit gamma-3 [K04540]
  gng4 (121954659): guanine nucleotide-binding protein G(I)/G(S)/G(O) subunit gamma-4 [K04541]
  gng10 (121960184): guanine nucleotide-binding protein G(I)/G(S)/G(O) subunit gamma-10 [K04545]
  gngt1 (121957403): guanine nucleotide-binding protein G(T) subunit gamma-T1 [K04548]
  grm1b (121954147): metabotropic glutamate receptor 1b [K04603]
  grm1a (121955656): LOW QUALITY PROTEIN: metabotropic glutamate receptor 1 [K04603]
  grm5b (121943054): metabotropic glutamate receptor 5b [K04604]
  grm5a (121952099): glutamate receptor, metabotropic 5a isoform X1 [K04604]
  grm2a (121949481): glutamate receptor, metabotropic 2a [K04605]
  grm2b (121957642): glutamate receptor, metabotropic 2b [K04605]
  grm3 (121950341): metabotropic glutamate receptor 3 [K04606]
  121946929: metabotropic glutamate receptor 4-like [K04607]
  121949544: metabotropic glutamate receptor 4-like [K04607]
  grm6b (121955611): glutamate receptor, metabotropic 6b [K04608]
  grm6a (121965954): metabotropic glutamate receptor 4-like [K04608]
  121947349: metabotropic glutamate receptor 7-like [K04609]
  grm7 (121948945): metabotropic glutamate receptor 7-like [K04609]
  grm8b (121949981): metabotropic glutamate receptor 8-like [K04610]
  grm8a (121961236): glutamate receptor, metabotropic 8a [K04610]
  121945690: LOW QUALITY PROTEIN: gamma-aminobutyric acid type B receptor subunit 2-like [K04615]
  gabbr1a (121946384): gamma-aminobutyric acid type B receptor subunit 1 [K04615]
  gabbr2 (121957408): gamma-aminobutyric acid type B receptor subunit 2 [K04615]
  gabbr1b (121957600): gamma-aminobutyric acid type B receptor subunit 1-like isoform X1 [K04615]
  gnai3 (121946439): guanine nucleotide-binding protein G(i) subunit alpha [K04630]
  121949708: guanine nucleotide-binding protein G(i) subunit alpha [K04630]
  121956064: guanine nucleotide-binding protein G(i) subunit alpha [K04630]
  gnai2b (121958365): guanine nucleotide-binding protein G(i) subunit alpha [K04630]
  gnai1 (121961132): guanine nucleotide-binding protein G(i) subunit alpha [K04630]
  gnas (121946698): guanine nucleotide-binding protein G(s) subunit alpha [K04632]
  121957044: guanine nucleotide-binding protein G(s) subunit alpha [K04632]
  121938034: guanine nucleotide-binding protein subunit alpha-11 [K04635]
  gna11b (121953479): guanine nucleotide-binding protein subunit alpha-11 [K04635]
  chrna3 (121964582): neuronal acetylcholine receptor subunit alpha-3 [K04805]
  chrna4b (121947246): neuronal acetylcholine receptor subunit alpha-4b [K04806]
  chrna6 (121941981): neuronal acetylcholine receptor subunit alpha-6 [K04808]
  121948105: neuronal acetylcholine receptor subunit alpha-3-like isoform X1 [K04808]
  chrna8 (121942314): neuronal acetylcholine receptor subunit alpha-7 [K04809]
  121945979: neuronal acetylcholine receptor subunit alpha-7-like [K04809]
  chrna7a (121946737): neuronal acetylcholine receptor subunit alpha-7a isoform X1 [K04809]
  121947805: neuronal acetylcholine receptor subunit alpha-7-like [K04809]
  chrna11 (121957981): cholinergic receptor, nicotinic, alpha 11 [K04809]
  chrnb5a (121941603): neuronal acetylcholine receptor subunit beta-2-like [K04813]
  chrnb2 (121945553): neuronal acetylcholine receptor subunit beta-2 [K04813]
  chrnb5b (121947842): neuronal acetylcholine receptor subunit beta-2-like [K04813]
  chrnb4 (121942794): neuronal acetylcholine receptor subunit beta-4 [K04815]
  121941422: 5-hydroxytryptamine receptor 3C-like [K04819]
  htr3a (121952173): LOW QUALITY PROTEIN: 5-hydroxytryptamine receptor 3A [K04819]
  htr3b (121952174): 5-hydroxytryptamine receptor 3B [K04819]
  121957136: 5-hydroxytryptamine receptor 3A-like [K04819]
  121957280: 5-hydroxytryptamine receptor 3C-like [K04819]
  121958419: 5-hydroxytryptamine receptor 3A-like [K04819]
  121959031: 5-hydroxytryptamine receptor 3A-like [K04819]
  121963357: 5-hydroxytryptamine receptor 3A-like [K04819]
  121964583: 5-hydroxytryptamine receptor 3A-like [K04819]
  121946813: sodium- and chloride-dependent GABA transporter 1-like [K05034]
  slc6a1b (121957635): sodium- and chloride-dependent GABA transporter 1b [K05034]
  slc6a2 (121966622): sodium-dependent noradrenaline transporter [K05035]
  slc6a3 (121945820): sodium-dependent dopamine transporter [K05036]
  slc6a4a (121943312): solute carrier family 6 member 4a isoform X1 [K05037]
  slc6a4b (121944654): solute carrier family 6 member 4b [K05037]
  slc6a5 (121942494): sodium- and chloride-dependent glycine transporter 2 [K05038]
  slc6a11b (121957631): sodium- and chloride-dependent GABA transporter 3 [K05044]
  121938679: sodium- and chloride-dependent GABA transporter 2-like [K05045]
  121942784: sodium- and chloride-dependent GABA transporter 2-like isoform X1 [K05045]
  121943335: LOW QUALITY PROTEIN: sodium- and chloride-dependent GABA transporter 2-like [K05045]
  121943337: sodium- and chloride-dependent GABA transporter 2-like [K05045]
  121951231: sodium- and chloride-dependent GABA transporter 3-like [K05045]
  121952250: sodium- and chloride-dependent GABA transporter 2-like [K05045]
  121956184: sodium- and chloride-dependent betaine transporter-like [K05045]
  slc6a11a (121958896): solute carrier family 6 member 11a isoform X1 [K05045]
  121966035: sodium- and chloride-dependent GABA transporter 2-like [K05045]
  slc6a13 (121949988): sodium- and chloride-dependent GABA transporter 2 isoform X1 [K05046]
  121951034: sodium- and chloride-dependent GABA transporter 2-like [K05046]
  121957859: sodium- and chloride-dependent GABA transporter 2-like [K05046]
  slc6a22.1 (121958873): solute carrier family 6 member 22, tandem duplicate 1 isoform X1 [K05046]
  121958889: sodium- and chloride-dependent GABA transporter 2-like [K05046]
  121961264: sodium- and chloride-dependent GABA transporter 2-like [K05046]
  121961421: sodium- and chloride-dependent GABA transporter 2-like isoform X1 [K05046]
  121962677: sodium- and chloride-dependent GABA transporter 2-like [K05046]
  121966447: sodium- and chloride-dependent GABA transporter 2-like [K05046]
  gabra5 (121940984): LOW QUALITY PROTEIN: gamma-aminobutyric acid receptor subunit alpha-5 [K05175]
  gabra6a (121947748): gamma-aminobutyric acid receptor subunit alpha-6a isoform X1 [K05175]
  gabra4 (121947880): gamma-aminobutyric acid receptor subunit alpha-4 isoform X1 [K05175]
  gabra2b (121948111): gamma-aminobutyric acid receptor subunit alpha-2 [K05175]
  gabra6b (121952342): gamma-aminobutyric acid receptor subunit alpha-6 [K05175]
  gabra1 (121952478): gamma-aminobutyric acid receptor subunit alpha-1 [K05175]
  gabra3 (121952787): gamma-aminobutyric acid receptor subunit alpha-3 isoform X1 [K05175]
  gabra2a (121953439): gamma-aminobutyric acid receptor subunit alpha-2 [K05175]
  121962718: gamma-aminobutyric acid receptor subunit alpha-5-like [K05175]
  gabrb3 (121940983): gamma-aminobutyric acid receptor subunit beta-3 [K05181]
  gabrb2a (121947747): gamma-aminobutyric acid receptor subunit beta-2a isoform X1 [K05181]
  gabrb2b (121952482): gamma-aminobutyric acid receptor subunit beta-2 [K05181]
  gabrb1 (121953578): gamma-aminobutyric acid receptor subunit beta-1 [K05181]
  121962717: gamma-aminobutyric acid receptor subunit beta-3-like isoform X1 [K05181]
  gabrd (121947201): gamma-aminobutyric acid receptor subunit delta [K05184]
  gabrg2 (121952552): gamma-aminobutyric acid receptor subunit gamma-2 isoform X1 [K05186]
  gabrg1 (121953498): gamma-aminobutyric acid receptor subunit gamma-1 [K05186]
  121962607: gamma-aminobutyric acid receptor subunit gamma-3-like [K05186]
  gabrg3 (121966882): gamma-aminobutyric acid receptor subunit gamma-3 [K05186]
  gabrp (121948234): gamma-aminobutyric acid receptor subunit pi [K05189]
  gabrzb (121954448): gamma-aminobutyric acid receptor subunit pi [K05189]
  gabrr3a (121952792): gamma-aminobutyric acid receptor subunit rho-3a [K05190]
  gabrr2a (121953473): gamma-aminobutyric acid receptor subunit rho-2a [K05190]
  121953650: gamma-aminobutyric acid receptor subunit rho-1-like [K05190]
  121955556: gamma-aminobutyric acid receptor subunit rho-1-like [K05190]
  121955679: gamma-aminobutyric acid receptor subunit rho-2-like isoform X1 [K05190]
  gabrb4 (121952423): gamma-aminobutyric acid receptor subunit beta-4 [K05192]
  glra1 (121947790): LOW QUALITY PROTEIN: glycine receptor subunit alphaZ1 [K05193]
  glra3 (121941610): glycine receptor subunit alpha-3 [K05195]
  glrba (121942313): glycine receptor, beta a [K05196]
  glrbb (121948062): glycine receptor, beta b [K05196]
  gria1a (121947723): LOW QUALITY PROTEIN: glutamate receptor 1a [K05197]
  121941996: glutamate receptor 2-like isoform X1 [K05198]
  gria2b (121947738): glutamate receptor 2b isoform X1 [K05198]
  gria3b (121947732): LOW QUALITY PROTEIN: glutamate receptor 3b [K05199]
  gria3a (121953023): glutamate receptor 3a [K05199]
  gria4a (121942987): glutamate receptor 4a [K05200]
  gria4b (121952359): glutamate receptor 4 [K05200]
  121943302: glutamate receptor ionotropic, kainate 1 [K05201]
  grik1a (121952232): glutamate receptor ionotropic, kainate 1-like [K05201]
  grik2 (121945322): glutamate receptor ionotropic, kainate 2 [K05202]
  121955375: glutamate receptor ionotropic, kainate 2-like isoform X1 [K05202]
  grik3 (121945591): glutamate receptor ionotropic, kainate 3 [K05203]
  grik4 (121943048): glutamate receptor ionotropic, kainate 4 [K05204]
  grik5 (121945372): glutamate receptor ionotropic, kainate 5 [K05205]
  121958114: LOW QUALITY PROTEIN: glutamate receptor ionotropic, kainate 5-like [K05205]
  grin1b (121944738): LOW QUALITY PROTEIN: glutamate receptor ionotropic, NMDA 1-like [K05208]
  grin1a (121959556): glutamate receptor ionotropic, NMDA 1a isoform X1 [K05208]
  grin2aa (121956518): glutamate receptor ionotropic, NMDA 2A [K05209]
  grin2bb (121942587): glutamate receptor, ionotropic, N-methyl D-aspartate 2B, genome duplicate b [K05210]
  grin2ba (121956614): glutamate receptor ionotropic, NMDA 2B [K05210]
  grin2ca (121957296): glutamate receptor, ionotropic, N-methyl D-aspartate 2Ca [K05211]
  121958842: glutamate receptor ionotropic, NMDA 2C-like [K05211]
  grin2db (121945426): glutamate receptor ionotropic, NMDA 2D [K05212]
  grin2da (121958119): LOW QUALITY PROTEIN: glutamate receptor ionotropic, NMDA 2D-like [K05212]
  grin3a (121960016): LOW QUALITY PROTEIN: glutamate receptor ionotropic, NMDA 3A [K05213]
  grin3bb (121941267): glutamate receptor ionotropic, NMDA 3B [K05214]
  121954046: glutamate receptor ionotropic, NMDA 3B-like [K05214]
  p2rx1 (121952961): P2X purinoceptor 1 isoform X1 [K05215]
  p2rx2 (121944966): P2X purinoceptor 2 [K05216]
  p2rx3b (121941477): P2X purinoceptor 3b [K05217]
  p2rx3a (121948378): P2X purinoceptor 3a [K05217]
  121963418: P2X purinoceptor 3-like [K05217]
  121938571: P2X purinoceptor 4-like [K05218]
  p2rx4b (121944940): LOW QUALITY PROTEIN: P2X purinoceptor 4b [K05218]
  121943336: P2X purinoceptor 5-like [K05219]
  121955516: pro-opiomelanocortin-like [K05228]
  pomca (121964515): proopiomelanocortin a [K05228]
  asip2b (121951767): agouti related protein [K05231]
  agrp (121964203): agouti related protein [K05231]
  tac1 (121958181): protachykinin-1 [K05239]
  tac3a (121946435): tachykinin-3a [K05240]
  121940907: excitatory amino acid transporter 3-like [K05612]
  121941329: excitatory amino acid transporter 3-like [K05612]
  121944099: excitatory amino acid transporter 3-like [K05612]
  slc1a1 (121962385): excitatory amino acid transporter 3 [K05612]
  slc1a2b (121949922): excitatory amino acid transporter 2b isoform X1 [K05613]
  slc1a9 (121956467): excitatory amino acid transporter 2-like isoform X1 [K05613]
  slc1a3a (121944324): solute carrier family 1 member 3a [K05614]
  121960205: excitatory amino acid transporter 1-like [K05614]
  slc1a6 (121937741): excitatory amino acid transporter 4 [K05617]
  121951125: excitatory amino acid transporter 1-like [K05617]
  121951215: excitatory amino acid transporter 1-like [K05617]
  slc1a8a (121941069): excitatory amino acid transporter 5-like [K05618]
  slc1a7a (121951473): solute carrier family 1 member 7a [K05618]
  slc1a8b (121953256): solute carrier family 1 member 8b [K05618]
  slc1a7b (121965126): solute carrier family 1 member 7b [K05618]
  121954930: D(1)-like dopamine receptor [K05840]
  drd5a (121956125): D(1B) dopamine receptor-like [K05840]
  121959227: D(5)-like dopamine receptor [K05840]
  plcb2 (121953951): 1-phosphatidylinositol 4,5-bisphosphate phosphodiesterase beta-2 [K05858; EC 3.1.4.11]
  plcb4b (121955137): LOW QUALITY PROTEIN: 1-phosphatidylinositol 4,5-bisphosphate phosphodiesterase beta-4-like [K05858; EC 3.1.4.11]
  plcb1l (121955489): LOW QUALITY PROTEIN: 1-phosphatidylinositol 4,5-bisphosphate phosphodiesterase beta-1 [K05858; EC 3.1.4.11]
  plcb3 (121961861): 1-phosphatidylinositol 4,5-bisphosphate phosphodiesterase beta-3 [K05858; EC 3.1.4.11]
  gnb3a (121945279): guanine nucleotide-binding protein G(I)/G(S)/G(T) subunit beta-3 [K07825]
  gnb3b (121958031): guanine nucleotide-binding protein G(I)/G(S)/G(T) subunit beta-3 [K07825]
  121941164: adenylate cyclase type 1-like [K08041; EC 4.6.1.1]
  adcy2a (121946261): adenylate cyclase 2 [K08042; EC 4.6.1.1]
  adcy2b (121957695): adenylate cyclase 2 [K08042; EC 4.6.1.1]
  adcy3a (121945854): adenylate cyclase 3 [K08043; EC 4.6.1.1]
  adcy3b (121955311): adenylate cyclase 3 [K08043; EC 4.6.1.1]
  adcy5 (121948834): adenylate cyclase 5 [K08045; EC 4.6.1.1]
  121946801: adenylate cyclase 6 [K08046; EC 4.6.1.1]
  adcy7 (121939187): adenylate cyclase 7 [K08047; EC 4.6.1.1]
  adcy8 (121951261): adenylate cyclase 8 [K08048; EC 4.6.1.1]
  si:dkey-206f10.1 (121955835): adenylate cyclase 8 [K08048; EC 4.6.1.1]
  adcy9a (121941820): adenylate cyclase 9 [K08049; EC 4.6.1.1]
  adcy9b (121956605): adenylate cyclase 9 [K08049; EC 4.6.1.1]
  slc18a2 (121954986): synaptic vesicular amine transporter [K08155]
  121956198: synaptic vesicular amine transporter-like [K08155]
  p2ry13 (121943796): P2Y purinoceptor 13 [K08388]
  slc17a6b (121942685): vesicular glutamate transporter 2.1 [K12302]
  slc17a6a (121949675): vesicular glutamate transporter 2.1-like [K12302]
  slc17a8 (121950226): vesicular glutamate transporter 3 [K12302]
  slc17a7a (121956926): solute carrier family 17 member 7a [K12302]
  121958826: vesicular glutamate transporter 1-like [K12302]
  slc17a9b (121946823): solute carrier family 17 member 9b [K12303]
  121947227: solute carrier family 17 member 9-like [K12303]
  121939355: high-affinity choline transporter 1-like [K14387]
  121941952: high-affinity choline transporter 1-like [K14387]
  121941953: high affinity choline transporter 1-like [K14387]
  slc5a7a (121945369): high-affinity choline transporter 1 [K14387]
  121948428: high-affinity choline transporter 1-like [K14387]
  121949447: high-affinity choline transporter 1-like [K14387]
  121950385: high affinity choline transporter 1-like [K14387]
  121951963: high-affinity choline transporter 1-like [K14387]
  121954374: high-affinity choline transporter 1-like [K14387]
  121954750: high-affinity choline transporter 1-like [K14387]
  121954795: high-affinity choline transporter 1-like isoform X1 [K14387]
  121954796: LOW QUALITY PROTEIN: high-affinity choline transporter 1-like [K14387]
  121954797: LOW QUALITY PROTEIN: high-affinity choline transporter 1-like [K14387]
  121954922: high-affinity choline transporter 1-like [K14387]
  121961465: high affinity choline transporter 1-like [K14387]
  121962701: high-affinity choline transporter 1-like [K14387]
  121963956: high-affinity choline transporter 1-like [K14387]
  slc18a3a (121954586): probable vesicular acetylcholine transporter-A [K14636]
  slc18a3b (121959183): probable vesicular acetylcholine transporter-B [K14636]
  121947409: vesicular inhibitory amino acid transporter-like [K15015]
  slc32a1 (121955284): vesicular inhibitory amino acid transporter [K15015]
  121955963: vesicular inhibitory amino acid transporter-like [K15015]
  pdyn (121947528): proenkephalin-B [K15840]
  121951951: proenkephalin-A-like [K18832]
  prkcba (121941709): protein kinase C beta type-like [K19662; EC 2.7.11.13]
  prkcbb (121957205): protein kinase C beta type isoform X1 [K19662; EC 2.7.11.13]
  prkcg (121945942): protein kinase C alpha type [K19663; EC 2.7.11.13]
  pnoca (121945638): prepronociceptin [K25696]
  pnocb (121956003): prepronociceptin b [K25696]
  ogfr (121946871): opioid growth factor receptor [K27951]
  ogfrl1 (121954563): opioid growth factor receptor [K27951]
  121961468: opioid growth factor receptor [K27951]
